Organism: Microbacterium laevaniformans. Proteins placed by automatic annotation (unreviewed entries).

Sub-pathway: L-isoleucine from 2-oxobutanoate
Step 1 of 4: acetolactate synthase (EC 2.2.1.6). Genes: ilvB1 (Mlaev_02550, A0A150H6L0), ilvH (Mlaev_02551, A0A150H7C8)
  2 pyruvate + H(+) = (2S)-2-acetolactate + CO2 [RHEA:25249]
Step 2 of 4: ketol-acid reductoisomerase (NADP(+)) (EC 1.1.1.86); ketol-acid reductoisomerase [NAD(P)(+)] (EC 1.1.1.383). Genes: ilvC (Mlaev_02552, A0A150H6L9)
  (2R)-2,3-dihydroxy-3-methylbutanoate + NADP(+) = (2S)-2-acetolactate + NADPH + H(+) [RHEA:22068]
  (2R,3R)-2,3-dihydroxy-3-methylpentanoate + NADP(+) = (S)-2-ethyl-2-hydroxy-3-oxobutanoate + NADPH + H(+) [RHEA:13493]
Step 3 of 4: dihydroxy-acid dehydratase (EC 4.2.1.9). Genes: ilvD_2 (Mlaev_02549, A0A150H6P1), ilvD_1 (Mlaev_02036, A0A150HCW5)
  (2R,3R)-2,3-dihydroxy-3-methylpentanoate = (S)-3-methyl-2-oxopentanoate + H2O [RHEA:27694]
  (2R)-2,3-dihydroxy-3-methylbutanoate = 3-methyl-2-oxobutanoate + H2O [RHEA:24809]
Step 4 of 4: branched-chain-amino-acid transaminase (EC 2.6.1.42). Genes: ilvE (Mlaev_02561, A0A150H7E6)
  L-leucine + 2-oxoglutarate = 4-methyl-2-oxopentanoate + L-glutamate [RHEA:18321]
  L-isoleucine + 2-oxoglutarate = (S)-3-methyl-2-oxopentanoate + L-glutamate [RHEA:24801]
  L-valine + 2-oxoglutarate = 3-methyl-2-oxobutanoate + L-glutamate [RHEA:24813]

Not placed at a step:
Other members. Genes: tdcB (Mlaev_01475, A0A150HF30)

Pathway: L-isoleucine biosynthesis (amino-acid biosynthesis) in Microbacterium laevaniformans.
